A KEGG organism pathway
Organism: Duganella dendranthematis (Prokaryotes > Bacteria > Betaproteobacteria > Duganella)
Genes are placed on KEGG's reference pathway by orthology. The organism may not use every step.

Genes:
HH213_22480: formylglycine-generating enzyme family protein [K13444; EC 1.8.3.7]
HH213_22520: formylglycine-generating enzyme family protein [K13444; EC 1.8.3.7]
HH213_10185: DUF1211 domain-containing protein [K24915]
HH213_11970: glycosyl hydrolase [K01201; EC 3.2.1.45]
HH213_08310: beta-glucuronidase [K01195; EC 3.2.1.31]
HH213_01620: family 20 glycosylhydrolase [K12373; EC 3.2.1.52]
HH213_26140: asparaginase [K01444; EC 3.5.1.26]

The pathway described above: Lysosome - Duganella dendranthematis
KEGG pathway dug04142
Class: Cellular Processes > Transport and catabolism

Lysosomes are membrane-delimited organelles in animal cells serving as the cell's main digestive compartment to which all sorts of macromolecules are delivered for degradation. They contain more than 40 hydrolases in an acidic environment (pH of about 5). After synthesis in the ER, lysosomal enzymes are decorated with mannose-6-phosphate residues, which are recognized by mannose-6-phosphate receptors in the trans-Golgi network. They are packaged into clathrin-coated vesicles and are transported to late endosomes. Substances for digestion are acquired by the lysosomes via a series of processes including endocytosis, phagocytosis, and autophagy.
